Organism: Ibidorhyncha struthersii. Proteins placed by automatic annotation (unreviewed entries).

Member: 7-dehydrocholesterol reductase (EC 1.3.1.21). Genes: Dhcr7 (IBISTR_R05536, A0A7K7TRI7)
  cholesterol + NADP(+) = 7-dehydrocholesterol + NADPH + H(+) [RHEA:23984]
  7-dehydrodesmosterol + NADPH + H(+) = desmosterol + NADP(+) [RHEA:46740]
Member: Delta(14)-sterol reductase (EC 1.3.1.70). Genes: Lbr (IBISTR_R01658, A0A7K7TZ76)
  4,4-dimethyl-8,14-cholestadien-3beta-ol + NADPH + H(+) = 4,4-dimethyl-5alpha-cholest-8-en-3beta-ol + NADP(+) [RHEA:46812]
  4,4-dimethyl-5alpha-cholesta-8,24-dien-3beta-ol + NADP(+) = 4,4-dimethyl-5alpha-cholesta-8,14,24-trien-3beta-ol + NADPH + H(+) [RHEA:18561]
  5alpha-cholest-8,14-dien-3beta-ol + NADPH + H(+) = 5alpha-cholest-8-en-3beta-ol + NADP(+) [RHEA:46456]

Pathway: cholesterol biosynthesis (steroid biosynthesis) in Ibidorhyncha struthersii.
